A KEGG organism pathway
Organism: Paracoccus aestuarii (Prokaryotes > Bacteria > Alphaproteobacteria > Paracoccus)
Derived from the reference map by orthology, which does not show that the pathway is active here.

## Interactions and regulation (reference wiring, genes placed by orthology)
  JHW48_07300 [iscS] activates sseA.
  JHW48_07300 [iscS] activates JHW48_01015 [tusA].
  JHW48_02170 [moaD] activates JHW48_02165 [MOCS2B].

## Genes
  JHW48_07300: cysteine desulfurase [K04487; EC 2.8.1.7]
  sseA (JHW48_13855): 3-mercaptopyruvate sulfurtransferase [K01011; EC 2.8.1.1, 2.8.1.2]
  JHW48_01015: sulfurtransferase TusA family protein [K04085; EC 2.8.1.-]
  mnmA (JHW48_04375): tRNA 2-thiouridine(34) synthase MnmA [K00566; EC 2.8.1.13]
  JHW48_02165: molybdenum cofactor biosynthesis protein MoaE [K03635; EC 2.8.1.12]
  moaA (JHW48_09890): GTP 3',8-cyclase MoaA [K03639; EC 4.1.99.22]
  JHW48_02170: MoaD/ThiS family protein [K03636]
  moaC (JHW48_09810): cyclic pyranopterin monophosphate synthase MoaC [K03637; EC 4.6.1.17]
  mog (JHW48_13295): molybdopterin adenylyltransferase [K03831; EC 2.7.7.75]
  thiS (JHW48_06920): sulfur carrier protein ThiS [K03154]

Name of this pathway: Sulfur relay system - Paracoccus aestuarii
KEGG pathway paex04122
Class: Genetic Information Processing > Folding, sorting and degradation
